# Folate transport and metabolism - Thermocaproicibacter melissae
KEGG pathway tmel04981
Organism: Thermocaproicibacter melissae (Prokaryotes > Bacteria > Clostridia > Thermocaproicibacter)
Projected from a reference pathway through KEGG orthologs, so not all of it need apply to this organism.
Class: Organismal Systems > Digestive system

[Genes]
- NOG13_04275: 5-formyltetrahydrofolate cyclo-ligase [K01934; EC 6.3.3.2]
- NOG13_02445: serine hydroxymethyltransferase [K00600; EC 2.1.2.1]
- NOG13_08855: homocysteine S-methyltransferase family protein [K00548; EC 2.1.1.13]
